MapMan bin: RNA processing > pre-mRNA splicing > U2-type-intron-specific major spliceosome > U2 small nuclear ribonucleoprotein particle (snRNP)
Species: Saccharum spontaneum
Database: MapMan bin assignment (PLAZA 5.0)
Identifier: 16.2.1.2
Parent bin: RNA processing > pre-mRNA splicing > U2-type-intron-specific major spliceosome
Child terms with annotated genes: RNA processing > pre-mRNA splicing > U2-type-intron-specific major spliceosome > U2 small nuclear ribonucleoprotein particle (snRNP) > protein factor (U2A) (4); RNA processing > pre-mRNA splicing > U2-type-intron-specific major spliceosome > U2 small nuclear ribonucleoprotein particle (snRNP) > snRNP-associated protein (SR140) (5); RNA processing > pre-mRNA splicing > U2-type-intron-specific major spliceosome > U2 small nuclear ribonucleoprotein particle (snRNP) > U2AF pre-RNA splicing auxiliary factor heterodimer (14); RNA processing > pre-mRNA splicing > U2-type-intron-specific major spliceosome > U2 small nuclear ribonucleoprotein particle (snRNP) > protein factor (U2B) (1); RNA processing > pre-mRNA splicing > U2-type-intron-specific major spliceosome > U2 small nuclear ribonucleoprotein particle (snRNP) > splicing factor 3A complex (10); RNA processing > pre-mRNA splicing > U2-type-intron-specific major spliceosome > U2 small nuclear ribonucleoprotein particle (snRNP) > splicing factor 3B complex (18); RNA processing > pre-mRNA splicing > U2-type-intron-specific major spliceosome > U2 small nuclear ribonucleoprotein particle (snRNP) > pre-mRNA splicing factor (PHF5) (3); RNA processing > pre-mRNA splicing > U2-type-intron-specific major spliceosome > U2 small nuclear ribonucleoprotein particle (snRNP) > pre-mRNA splicing factor (SPF30) (6); RNA processing > pre-mRNA splicing > U2-type-intron-specific major spliceosome > U2 small nuclear ribonucleoprotein particle (snRNP) > pre-mRNA splicing factor (SPF31) (4); RNA processing > pre-mRNA splicing > U2-type-intron-specific major spliceosome > U2 small nuclear ribonucleoprotein particle (snRNP) > pre-mRNA splicing factor (SFPS/DRT111) (2); RNA processing > pre-mRNA splicing > U2-type-intron-specific major spliceosome > U2 small nuclear ribonucleoprotein particle (snRNP) > pre-mRNA splicing factor (SF1) (7)

RNA processing > pre-mRNA splicing > U2-type-intron-specific major spliceosome > U2 small nuclear ribonucleoprotein particle (snRNP) > protein factor (U2A) (4):
Sspon.01G0032980-2P, Sspon.01G0032980-1A, Sspon.01G0032980-1P, Sspon.01G0032980-2D

RNA processing > pre-mRNA splicing > U2-type-intron-specific major spliceosome > U2 small nuclear ribonucleoprotein particle (snRNP) > snRNP-associated protein (SR140) (5):
Sspon.04G0016930-1A, Sspon.04G0016930-2B, Sspon.04G0016930-3C, Sspon.04G0016930-4D, Sspon.04G0028400-3D

RNA processing > pre-mRNA splicing > U2-type-intron-specific major spliceosome > U2 small nuclear ribonucleoprotein particle (snRNP) > U2AF pre-RNA splicing auxiliary factor heterodimer (14):
- Sspon.02G0011570-1A
- Sspon.06G0018710-1A
- Sspon.06G0017490-1T
- Sspon.06G0017490-1A
- Sspon.06G0027390-2C
- Sspon.06G0017490-2B
- Sspon.06G0031340-2D
- Sspon.06G0017490-3D
- Sspon.06G0018680-1A
- Sspon.07G0021680-1B
- Sspon.02G0011570-2B
- Sspon.06G0031340-1C
- Sspon.06G0027390-1P
- Sspon.07G0021680-2D

RNA processing > pre-mRNA splicing > U2-type-intron-specific major spliceosome > U2 small nuclear ribonucleoprotein particle (snRNP) > protein factor (U2B) (1):
Sspon.01G0038670-1B

RNA processing > pre-mRNA splicing > U2-type-intron-specific major spliceosome > U2 small nuclear ribonucleoprotein particle (snRNP) > splicing factor 3A complex (10):
Sspon.01G0006940-2B, Sspon.03G0009090-4D, Sspon.03G0017020-3D, Sspon.03G0017020-1A, Sspon.05G0032600-1C, Sspon.03G0009090-1A, Sspon.05G0032600-2D, Sspon.05G0032600-1P, Sspon.03G0017020-2B, Sspon.03G0009090-3C

RNA processing > pre-mRNA splicing > U2-type-intron-specific major spliceosome > U2 small nuclear ribonucleoprotein particle (snRNP) > splicing factor 3B complex (18):
- Sspon.01G0018970-4D
- Sspon.04G0018480-2C
- Sspon.01G0018970-1A
- Sspon.03G0037210-1B
- Sspon.04G0018480-1A
- Sspon.01G0018970-2B
- Sspon.04G0029160-2C
- Sspon.01G0047520-1B
- Sspon.06G0031250-1C
- Sspon.06G0005490-1A
- Sspon.01G0060880-1D
- Sspon.05G0039130-1D
- Sspon.08G0000240-1A
- Sspon.08G0000260-2C
- Sspon.01G0018970-3C
- Sspon.08G0000260-1A
- Sspon.04G0018480-3D
- Sspon.01G0047520-2D

RNA processing > pre-mRNA splicing > U2-type-intron-specific major spliceosome > U2 small nuclear ribonucleoprotein particle (snRNP) > pre-mRNA splicing factor (PHF5) (3):
- Sspon.05G0001840-1A
- Sspon.05G0001840-2B
- Sspon.05G0001840-3D

RNA processing > pre-mRNA splicing > U2-type-intron-specific major spliceosome > U2 small nuclear ribonucleoprotein particle (snRNP) > pre-mRNA splicing factor (SPF30) (6):
- Sspon.06G0013170-1A
- Sspon.06G0013170-1T
- Sspon.06G0013170-2B
- Sspon.06G0013170-3C
- Sspon.06G0013170-4D
- Sspon.06G0024630-1B

RNA processing > pre-mRNA splicing > U2-type-intron-specific major spliceosome > U2 small nuclear ribonucleoprotein particle (snRNP) > pre-mRNA splicing factor (SPF31) (4):
- Sspon.01G0006850-1A
- Sspon.01G0006850-2C
- Sspon.01G0006850-3D
- Sspon.06G0033050-1D

RNA processing > pre-mRNA splicing > U2-type-intron-specific major spliceosome > U2 small nuclear ribonucleoprotein particle (snRNP) > pre-mRNA splicing factor (SFPS/DRT111) (2):
Sspon.08G0014520-2D, Sspon.08G0014520-1A

RNA processing > pre-mRNA splicing > U2-type-intron-specific major spliceosome > U2 small nuclear ribonucleoprotein particle (snRNP) > pre-mRNA splicing factor (SF1) (7):
Sspon.05G0012990-2D, Sspon.01G0052200-2D, Sspon.01G0052200-1P, Sspon.01G0052200-3P, Sspon.05G0012990-1A, Sspon.01G0052200-2P, Sspon.01G0052200-1C
